Translation factors in Cronobacter sakazakii ATCC 29544

Genome GCF_000982825.1 (Gammaproteobacteria); 12 of 21 orthologous groups present.

- SUI1, Translation initiation factor 1 (eIF-1/SUI1) (COG0023): CSK29544_RS14195 (WP_004386702.1, 108 aa)
- TufA, Translation elongation factor EF-Tu, a GTPase (COG0050): CSK29544_RS03245 (WP_007872666.1, 394 aa)
- Pth, Peptidyl-tRNA hydrolase (COG0193; EC 3.1.1.29): CSK29544_RS13765 (WP_004387867.1, 194 aa)
  an N-acyl-L-alpha-aminoacyl-tRNA + H2O = an N-acyl-L-amino acid + a tRNA + H(+)
- PrfA, Protein chain release factor RF1 (COG0216): CSK29544_RS13805 (WP_007868426.1, 360 aa)
- Efp, Translation elongation factor P (EF-P)/translation initiation factor 5A (eIF-5A) (COG0231): CSK29544_RS07115 (WP_004386068.1, 188 aa), CSK29544_RS11825 (WP_004387446.1, 190 aa)
- Tsf, Translation elongation factor EF-Ts (COG0264): CSK29544_RS00500 (WP_004386138.1, 283 aa)
- InfC, Translation initiation factor IF-3 (COG0290): CSK29544_RS16770 (WP_012905609.1, 180 aa)
- FusA, Translation elongation factor EF-G, a GTPase (COG0480): CSK29544_RS06385 (WP_004386616.1, 704 aa)
- InfB, Translation initiation factor IF-2, a GTPase (COG0532): CSK29544_RS02560 (WP_004385059.1, 903 aa)
- PrfB, Protein chain release factor PrfB (COG1186): CSK29544_RS00380 (WP_004385443.1, 140 aa), CSK29544_RS08425 (WP_097564053.1, 365 aa)
- SelB, Selenocysteine-specific translation elongation factor SelB (COG3276): CSK29544_RS03930 (WP_007899169.1, 615 aa)
- PrfC, Peptide chain release factor RF-3 (COG4108): CSK29544_RS01510 (WP_004386477.1, 529 aa)
Not found in this genome: InfA (COG0361), SUI2 (COG1093), GCD2 (COG1184), eRF1 (COG1503), GCD7 (COG1601), TIF6 (COG1976), EFB1 (COG2092), TEF1 (COG5256), GCD11 (COG5257)
